Dopamine biosynthesis in Suricata suricatta

Class: Catecholamine biosynthesis. Proteins placed by automatic annotation (unreviewed entries).

Sub-pathway: dopamine from L-tyrosine
Step 1 of 2: tyrosine 3-monooxygenase (EC 1.14.16.2). Genes: TH (A0A673TXT7)
  (6R)-L-erythro-5,6,7,8-tetrahydrobiopterin + L-tyrosine + O2 = (4aS,6R)-4a-hydroxy-L-erythro-5,6,7,8-tetrahydrobiopterin + L-dopa [RHEA:18201]

Not placed at a step:
Other members. Genes: TH (A0A673TXX1)
